A KEGG organism pathway
Organism: Atta cephalotes (leaf cutting ant) (Eukaryotes > Animals > Insects > Hymenoptera)
Genes are placed on KEGG's reference pathway by orthology. The organism may not use every step.

Reaction sequence 1:
Step 1: beta-D-Glucose 6-phosphate => D-Glucono-1,5-lactone 6-phosphate. beta-D-Glucose 6-phosphate + NADP+ <=> D-Glucono-1,5-lactone 6-phosphate + NADPH + H+ (R02736, EC 1.1.1.363, 1.1.1.49). Catalysed by glucose-6-phosphate 1-dehydrogenase: Zw (105623127). Alternatively: beta-D-Glucose 6-phosphate + NAD+ <=> D-Glucono-1,5-lactone 6-phosphate + NADH + H+ (R10907, EC 1.1.1.363). Catalysed by glucose-6-phosphate 1-dehydrogenase: Zw.
Step 2: D-Glucono-1,5-lactone 6-phosphate => 6-Phospho-D-gluconate. D-Glucono-1,5-lactone 6-phosphate + H2O <=> 6-Phospho-D-gluconate (R02035, EC 3.1.1.31). Catalysed by 6-phosphogluconolactonase: Pgls (105623742).
Step 3: 6-Phospho-D-gluconate => D-Ribulose 5-phosphate. 6-Phospho-D-gluconate + NADP+ <=> D-Ribulose 5-phosphate + CO2 + NADPH + H+ (R01528, EC 1.1.1.44). Catalysed by 6-phosphogluconate dehydrogenase: Pgd (105621088). Alternatively: 6-Phospho-D-gluconate + NAD+ <=> D-Ribulose 5-phosphate + CO2 + NADH + H+ (R10221, EC 1.1.1.343). Catalysed by 6-phosphogluconate dehydrogenase: Pgd.
Step 4: D-Ribulose 5-phosphate <=> D-Xylulose 5-phosphate (R01529, EC 5.1.3.1). Catalysed by ribulose-phosphate 3-epimerase: Rpe (105626239).
Step 5: From the product of step 3: D-Ribulose 5-phosphate <=> D-Ribose 5-phosphate. D-Ribose 5-phosphate <=> D-Ribulose 5-phosphate (R01056, EC 5.3.1.6). Catalysed by ribose 5-phosphate isomerase A: Rpi (105618505).
Step 6: D-Ribose 5-phosphate + D-Xylulose 5-phosphate <=> Sedoheptulose 7-phosphate + D-Glyceraldehyde 3-phosphate. Sedoheptulose 7-phosphate + D-Glyceraldehyde 3-phosphate <=> D-Ribose 5-phosphate + D-Xylulose 5-phosphate (R01641, EC 2.2.1.1). Catalysed by transketolase: 105618120.
Step 7: Sedoheptulose 7-phosphate + D-Glyceraldehyde 3-phosphate <=> D-Erythrose 4-phosphate + D-Fructose 6-phosphate (R08575, EC 2.2.1.2). Catalysed by transaldolase: Taldo (105624413).
Step 8: D-Erythrose 4-phosphate + D-Xylulose 5-phosphate <=> D-Fructose 6-phosphate + D-Glyceraldehyde 3-phosphate. D-Fructose 6-phosphate + D-Glyceraldehyde 3-phosphate <=> D-Erythrose 4-phosphate + D-Xylulose 5-phosphate (R01067, EC 2.2.1.1). Catalysed by transketolase: 105618120.
Step 9: D-Fructose 6-phosphate <=> alpha-D-Glucose 6-phosphate. alpha-D-Glucose 6-phosphate <=> D-Fructose 6-phosphate (R13199, EC 5.3.1.9). Catalysed by glucose-6-phosphate isomerase: Pgi (105624542).
Step 10: alpha-D-Glucose 6-phosphate <=> beta-D-Glucose 6-phosphate (R02739, EC 5.3.1.9). Catalysed by glucose-6-phosphate isomerase: Pgi.

Further reactions:
  D-Fructose 6-phosphate => D-Fructose 1,6-bisphosphate. ATP + D-Fructose 6-phosphate <=> ADP + D-Fructose 1,6-bisphosphate (R00756, EC 2.7.1.11). Catalysed by 6-phosphofructokinase 1: Pfk (105622383).
  D-Fructose 1,6-bisphosphate <=> D-Glyceraldehyde 3-phosphate. D-Fructose 1,6-bisphosphate <=> Glycerone phosphate + D-Glyceraldehyde 3-phosphate (R01068, EC 4.1.2.13). Catalysed by fructose-bisphosphate aldolase, class I: Ald1 (105620392).
  D-Ribose 5-phosphate <=> 5-Phospho-alpha-D-ribose 1-diphosphate. ATP + D-Ribose 5-phosphate <=> AMP + 5-Phospho-alpha-D-ribose 1-diphosphate (R01049, EC 2.7.6.1). Catalysed by ribose-phosphate pyrophosphokinase: Prps (105624157).
  D-Fructose 1,6-bisphosphate => D-Fructose 6-phosphate. D-Fructose 1,6-bisphosphate + H2O <=> D-Fructose 6-phosphate + Orthophosphate (R00762, EC 3.1.3.11). Catalysed by fructose-1,6-bisphosphatase I: fbp (105621290).
  alpha-D-Glucose 6-phosphate <=> beta-D-Fructose 6-phosphate (R02740, EC 5.3.1.9). Catalysed by glucose-6-phosphate isomerase: Pgi.
  D-Glycerate => 2-Phospho-D-glycerate. D-Glycerate + ATP <=> 2-Phospho-D-glycerate + ADP (R08572, EC 2.7.1.165). Catalysed by glycerate 2-kinase: 105622280.
  D-Glucose => D-Glucono-1,5-lactone. D-Glucose + Quinone <=> D-Glucono-1,5-lactone + Hydroquinone (R00305, EC 1.1.5.9). Catalysed by glucose 1-dehydrogenase (FAD, quinone): 105625228, 105624557, 105624516, 105620277, 105620278.
  D-Ribose <=> D-Ribose 5-phosphate. ATP + D-Ribose <=> ADP + D-Ribose 5-phosphate (R01051, EC 2.7.1.15). Catalysed by ribokinase: 105619841.
  alpha-D-Ribose 1-phosphate <=> D-Ribose 5-phosphate (R01057, EC 5.4.2.2, 5.4.2.7). Catalysed by phosphoglucomutase: Pgm1 (105626242); phosphoglucomutase / phosphopentomutase: Pgm2a (105617232).
  2-Deoxy-D-ribose 1-phosphate <=> 2-Deoxy-D-ribose 5-phosphate (R02749, EC 5.4.2.7). Catalysed by phosphoglucomutase / phosphopentomutase: Pgm2a.
  2-Deoxy-D-ribose 5-phosphate <=> D-Glyceraldehyde 3-phosphate. 2-Deoxy-D-ribose 5-phosphate <=> D-Glyceraldehyde 3-phosphate + Acetaldehyde (R01066, EC 4.1.2.4). Catalysed by deoxyribose-phosphate aldolase: Dera (105619701).
  Deoxyribose <=> 2-Deoxy-D-ribose 5-phosphate. 2-Deoxy-D-ribose 5-phosphate + ADP <=> Deoxyribose + ATP (R02750, EC 2.7.1.15). Catalysed by ribokinase: 105619841.

This pathway is Pentose phosphate pathway - Atta cephalotes (leaf cutting ant).
KEGG pathway acep00030
Class: Metabolism > Carbohydrate metabolism

The pentose phosphate pathway is a process of glucose turnover that produces NADPH as reducing equivalents and pentoses as essential parts of nucleotides. There are two different phases in the pathway. One is irreversible oxidative phase in which glucose-6P is converted to ribulose-5P by oxidative decarboxylation, and NADPH is generated. The other is reversible non-oxidative phase in which phosphorylated sugars are interconverted to generate xylulose-5P, ribulose-5P, and ribose-5P. Phosphoribosyl pyrophosphate (PRPP) formed from ribose-5P is an activated compound used in the biosynthesis of histidine and purine/pyrimidine nucleotides. This pathway map also shows the Entner-Doudoroff pathway where 6-P-gluconate is dehydrated and then cleaved into pyruvate and glyceraldehyde-3P.

Modules complete in this genome:
  Pentose phosphate pathway (Pentose phosphate cycle) (M00004)
  PRPP biosynthesis, ribose-5P => PRPP (M00005)
  Pentose phosphate pathway, oxidative phase, glucose-6P => ribulose-5P (M00006)
  Pentose phosphate pathway, non-oxidative phase, fructose-6P => ribose-5P (M00007)
